Organism: Gasterosteus aculeatus aculeatus. Proteins placed by automatic annotation (unreviewed entries).

Sub-pathway: creatine from L-arginine and glycine
Step 1 of 2: glycine amidinotransferase (EC 2.1.4.1). Genes: ENSGACG00000015028.2 (G3PQF0)
  L-arginine + glycine = guanidinoacetate + L-ornithine [RHEA:13201]

Not placed at a step:
Other members. Genes: ENSGACG00000008306.2 (G3P099)

Pathway: creatine biosynthesis (amine and polyamine biosynthesis) in Gasterosteus aculeatus aculeatus.
